MapMan bin: RNA processing > organelle machinery > RNA modification > C-to-U RNA editing > PPR-type RNA editing factor activities > RNA editing factor (MEF21)
Species: Zea mays
Database: MapMan bin assignment (MapMan store resource 537)
Identifier: 16.6.2.2.4.16
Parent bin: RNA processing > organelle machinery > RNA modification > C-to-U RNA editing > PPR-type RNA editing factor activities

Genes assigned to this bin (1):
- LOC100280409 (uncharacterized LOC100280409)
